Organism: Alteracholeplasma palmae J233, genome GCF_000968055.1 (Mycoplasmota); 6 of 18 orthologous groups of one pathway present.

- GpsA, Glycerol-3-phosphate dehydrogenase (COG0240; EC 1.1.1.94): BN854_RS03690 (WP_026658841.1, 331 aa)
- PksG, 3-hydroxy-3-methylglutaryl CoA synthase (COG3425; EC 2.3.3.10): BN854_RS06060 (WP_030003661.1, 381 aa)
- HMG1, Hydroxymethylglutaryl-CoA reductase (COG1257; EC 1.1.1.34): BN854_RS06075 (WP_030003664.1, 413 aa)
- ERG12, Mevalonate kinase (COG1577; EC 2.7.1.36): BN854_RS04790 (WP_026660323.1, 353 aa), BN854_RS04800 (WP_026660339.1, 315 aa)
- MVD1, Mevalonate pyrophosphate decarboxylase (COG3407; EC 4.1.1.33): BN854_RS04795 (WP_026660331.1, 317 aa)
- LldD, Isopentenyl-diphosphate delta-isomerase (COG1304; EC 5.3.3.2): BN854_RS04785 (WP_045959784.1, 324 aa)
Not found in this genome: GlpA (COG0578), DAK1 (COG2376), GldA (COG0371), ERG8 (COG3890), Idi (COG1443), Dxr (COG0743), IspA (COG0142), IspD (COG1211), IspE (COG1947), IspF (COG0245), IspG (COG0821), IspH (COG0761)

Pathway or system: Isoprenoid biosynthesis.
